UDP-alpha-D-glucuronate biosynthesis in Streptomyces carminius

Class: Nucleotide-sugar biosynthesis. Proteins placed by automatic annotation (unreviewed entries).

Sub-pathway: UDP-alpha-D-glucuronate from UDP-alpha-D-glucose
Step 1 of 1: UDP-glucose 6-dehydrogenase (EC 1.1.1.22). Genes: CUT44_21995 (A0A2M8LUM6)
  UDP-alpha-D-glucose + 2 NAD(+) + H2O = UDP-alpha-D-glucuronate + 2 NADH + 3 H(+) [RHEA:23596]
